Protein glycosylation in Notiomystis cincta

Class: Protein modification. Proteins placed by automatic annotation (unreviewed entries).

Member: alpha-1,3-mannosyl-glycoprotein 2-beta-N-acetylglucosaminyltransferase (EC 2.4.1.101). Genes: Mgat1 (NOTCIN_R14454, A0A7K6UVB7)
  N(4)-(alpha-D-Man-(1->3)-[alpha-D-Man-(1->3)-[alpha-D-Man-(1->6)]-alpha-D-Man-(1->6)]-beta-D-Man-(1->4)-beta-D-GlcNAc-(1->4)-beta-D-GlcNAc)-L-asparaginyl-[protein] (N-glucan mannose isomer 5A1,2) + UDP-N-acetyl-alpha-D-glucosamine = N(4)-{beta-D-GlcNAc-(1->2)-alpha-D-Man-(1->3)-[alpha-D-Man-(1->3)-[alpha-D-Man-(1->6)]-alpha-D-Man-(1->6)]-beta-D-Man-(1->4)-beta-D-GlcNAc-(1->4)-beta-D-GlcNAc}-L-asparaginyl-[protein] + UDP + H(+) [RHEA:11456]
Member: alpha-1,6-mannosyl-glycoprotein 2-beta-N-acetylglucosaminyltransferase (EC 2.4.1.143). Genes: Mgat2 (NOTCIN_R14448, A0A7K6V457)
  an N(4)-{beta-D-GlcNAc-(1->2)-alpha-D-Man-(1->3)-[alpha-D-Man-(1->6)]-beta-D-Man-(1->4)-beta-D-GlcNAc-(1->4)-beta-D-GlcNAc}-L-asparaginyl-[protein] + UDP-N-acetyl-alpha-D-glucosamine = N(4)-{beta-D-GlcNAc-(1->2)-alpha-D-Man-(1->3)-[beta-D-GlcNAc-(1->2)-alpha-D-Man-(1->6)]-beta-D-Man-(1->4)-beta-D-GlcNAc-(1->4)-beta-D-GlcNAc}-L-asparaginyl-[protein] + UDP + H(+) [RHEA:12941]
Member: glycoprotein 6-alpha-L-fucosyltransferase (EC 2.4.1.68). Genes: Fut8 (NOTCIN_R01435, A0A7K6VS27)
  N(4)-{beta-D-GlcNAc-(1->2)-alpha-D-Man-(1->3)-[beta-D-GlcNAc-(1->2)-alpha-D-Man-(1->6)]-beta-D-Man-(1->4)-beta-D-GlcNAc-(1->4)-beta-D-GlcNAc}-L-asparaginyl-[protein] + GDP-beta-L-fucose = an N(4)-{beta-D-GlcNAc-(1->2)-alpha-D-Man-(1->3)-[beta-D-GlcNAc-(1->2)-alpha-D-Man-(1->6)]-beta-D-Man-(1->4)-beta-D-GlcNAc-(1->4)-[alpha-L-Fuc-(1->6)]-beta-D-GlcNAc}-L-asparaginyl-[protein] + GDP + H(+) [RHEA:12985]
Member: dolichyldiphosphatase (EC 3.6.1.43). Genes: Dolpp1 (NOTCIN_R11549, A0A7K6V0S6)
  a di-trans,poly-cis-dolichyl diphosphate + H2O = a di-trans,poly-cis-dolichyl phosphate + phosphate + H(+) [RHEA:14385]
Member: xylosylprotein 4-beta-galactosyltransferase (EC 2.4.1.133). Genes: B4galt7 (NOTCIN_R08870, A0A7K6UUM0)
  3-O-(beta-D-xylosyl)-L-seryl-[protein] + UDP-alpha-D-galactose = 3-O-(beta-D-galactosyl-(1->4)-beta-D-xylosyl)-L-seryl-[protein] + UDP + H(+) [RHEA:15297]
Member: N-acetylgalactosaminide beta-1,3-galactosyltransferase (EC 2.4.1.122). Genes: C1galt1a (NOTCIN_R14103, A0A7K6V552), C1galt1 (NOTCIN_R13415, A0A7K6VSA0)
  an N-acetyl-alpha-D-galactosaminyl derivative + UDP-alpha-D-galactose = a beta-D-galactosyl-(1->3)-N-acetyl-alpha-D-galactosaminyl derivative + UDP + H(+) [RHEA:15621]
Member: alpha-1,6-mannosyl-glycoprotein 6-beta-N-acetylglucosaminyltransferase (EC 2.4.1.155). Genes: Mgat5 (NOTCIN_R03151, A0A7K6USR6)
  N(4)-{beta-D-GlcNAc-(1->2)-[beta-D-GlcNAc-(1->4)]-alpha-D-Man-(1->3)-[beta-D-GlcNAc-(1->2)-alpha-D-Man-(1->6)]-beta-D-Man-(1->4)-beta-D-GlcNAc-(1->4)-beta-D-GlcNAc}-L-asparaginyl-[protein] + UDP-N-acetyl-alpha-D-glucosamine = N(4)-{beta-D-GlcNAc-(1->2)-[beta-D-GlcNAc-(1->4)]-alpha-D-Man-(1->3)-[beta-D-GlcNAc-(1->2)-[beta-D-GlcNAc-(1->6)]-alpha-D-Man-(1->6)]-beta-D-Man-(1->4)-beta-D-GlcNAc-(1->4)-beta-D-GlcNAc}-L-asparaginyl-[protein] + UDP + H(+) [RHEA:16921]
Member: N-acetyllactosamine synthase (EC 2.4.1.90). Genes: B4galt1 (NOTCIN_R08226, A0A7K6UYB6), B4galt4 (NOTCIN_R12706, A0A7K6VMQ5)
  N-acetyl-D-glucosamine + UDP-alpha-D-galactose = beta-D-galactosyl-(1->4)-N-acetyl-D-glucosamine + UDP + H(+) [RHEA:17745]
Member: dolichyl-phosphate beta-D-mannosyltransferase (EC 2.4.1.83). Genes: Dpm1 (NOTCIN_R06348, A0A7K6UUN0)
  a di-trans,poly-cis-dolichyl phosphate + GDP-alpha-D-mannose = a di-trans,poly-cis-dolichyl beta-D-mannosyl phosphate + GDP [RHEA:21184]
Member: dolichyl-diphosphooligosaccharide--protein glycotransferase (EC 2.4.99.18). Genes: Stt3b_0 (NOTCIN_R01838, A0A7K6V1Z6), Stt3b_1 (NOTCIN_R12655, A0A7K6VUY4), Stt3a (NOTCIN_R12128, A0A7K6VV84)
  a di-trans,poly-cis-dolichyl diphosphooligosaccharide + L-asparaginyl-[protein] = N(4)-(oligosaccharide-(1->4)-N-acetyl-beta-D-glucosaminyl-(1->4)-N-acetyl-beta-D-glucosaminyl)-L-asparaginyl-[protein] + a di-trans,poly-cis-dolichyl diphosphate + H(+) [RHEA:22980]
Member: galactosylgalactosylxylosylprotein 3-beta-glucuronosyltransferase (EC 2.4.1.135). Genes: B3gat2 (NOTCIN_R10726, A0A7K6USC8), B3gat1_0 (NOTCIN_R14235, A0A7K6UW04), B3gat1_1 (NOTCIN_R09279, A0A7K6VH59), B3gat1_2 (NOTCIN_R04812, A0A7K6VL49)
  3-O-(beta-D-galactosyl-(1->3)-beta-D-galactosyl-(1->4)-beta-D-xylosyl)-L-seryl-[protein] + UDP-alpha-D-glucuronate = 3-O-(beta-D-GlcA-(1->3)-beta-D-Gal-(1->3)-beta-D-Gal-(1->4)-beta-D-Xyl)-L-seryl-[protein] + UDP + H(+) [RHEA:24168]
Member: GDP-Man:Man1GlcNAc2-PP-dolichol alpha-1,3-mannosyltransferase (EC 2.4.1.132); GDP-Man:Man2GlcNAc2-PP-dolichol alpha-1,6-mannosyltransferase (EC 2.4.1.257). Genes: Alg2 (NOTCIN_R01376, A0A7K6V4B1)
  a beta-D-Man-(1->4)-beta-D-GlcNAc-(1->4)-alpha-D-GlcNAc-diphospho-di-trans,poly-cis-dolichol + GDP-alpha-D-mannose = an alpha-D-Man-(1->3)-beta-D-Man-(1->4)-beta-D-GlcNAc-(1->4)-alpha-D-GlcNAc-diphospho-di-trans,poly-cis-dolichol + GDP + H(+) [RHEA:29515]
  an alpha-D-Man-(1->3)-beta-D-Man-(1->4)-beta-D-GlcNAc-(1->4)-alpha-D-GlcNAc-diphospho-di-trans,poly-cis-dolichol + GDP-alpha-D-mannose = an alpha-D-Man-(1->3)-[alpha-D-Man-(1->6)]-beta-D-Man-(1->4)-beta-D-GlcNAc-(1->4)-alpha-D-GlcNAc-diphospho-di-trans,poly-cis-dolichol + GDP + H(+) [RHEA:29519]
Member: GDP-Man:Man3GlcNAc2-PP-dolichol alpha-1,2-mannosyltransferase (EC 2.4.1.131). Genes: Alg11 (NOTCIN_R03756, A0A7K6VHC1)
  an alpha-D-Man-(1->3)-[alpha-D-Man-(1->6)]-beta-D-Man-(1->4)-beta-D-GlcNAc-(1->4)-alpha-D-GlcNAc-diphospho-di-trans,poly-cis-dolichol + 2 GDP-alpha-D-mannose = an alpha-D-Man-(1->2)-alpha-D-Man-(1->2)-alpha-D-Man-(1->3)-[alpha-D-Man-(1->6)]-beta-D-Man-(1->4)-beta-D-GlcNAc-(1->4)-alpha-D-GlcNAc-diphospho-di-trans,poly-cis-dolichol + 2 GDP + 2 H(+) [RHEA:29523]
Member: dolichyl-P-Man:Man5GlcNAc2-PP-dolichol alpha-1,3-mannosyltransferase (EC 2.4.1.258). Genes: Alg3 (NOTCIN_R06911, A0A7K6V7B4)
  an alpha-D-Man-(1->2)-alpha-D-Man-(1->2)-alpha-D-Man-(1->3)-[alpha-D-Man-(1->6)]-beta-D-Man-(1->4)-beta-D-GlcNAc-(1->4)-alpha-D-GlcNAc-diphospho-di-trans,poly-cis-dolichol + a di-trans,poly-cis-dolichyl beta-D-mannosyl phosphate = an alpha-D-Man-(1->2)-alpha-D-Man-(1->2)-alpha-D-Man-(1->3)-[alpha-D-Man-(1->3)-alpha-D-Man-(1->6)]-beta-D-Man-(1->4)-beta-D-GlcNAc-(1->4)-alpha-D-GlcNAc-diphospho-di-trans,poly-cis-dolichol + a di-trans,poly-cis-dolichyl phosphate + H(+) [RHEA:29527]
Member: dolichyl-P-Man:Man7GlcNAc2-PP-dolichol alpha-1,6-mannosyltransferase (EC 2.4.1.260). Genes: Alg12 (NOTCIN_R13557, A0A7K6VBB2)
  an alpha-D-Man-(1->2)-alpha-D-Man-(1->2)-alpha-D-Man-(1->3)-[alpha-D-Man-(1->2)-alpha-D-Man-(1->3)-alpha-D-Man-(1->6)]-beta-D-Man-(1->4)-beta-D-GlcNAc-(1->4)-alpha-D-GlcNAc-diphospho-di-trans,poly-cis-dolichol + a di-trans,poly-cis-dolichyl beta-D-mannosyl phosphate = an alpha-D-Man-(1->2)-alpha-D-Man-(1->2)-alpha-D-Man-(1->3)-[alpha-D-Man-(1->2)-alpha-D-Man-(1->3)-[alpha-D-Man-(1->6)]-alpha-D-Man-(1->6)]-beta-D-Man-(1->4)-beta-D-GlcNAc-(1->4)-alpha-D-GlcNAc-diphospho-di-trans,poly-cis-dolichol + a di-trans,poly-cis-dolichyl phosphate + H(+) [RHEA:29535]
Member: dolichyl-P-Glc:Man9GlcNAc2-PP-dolichol alpha-1,3-glucosyltransferase (EC 2.4.1.267). Genes: Alg6 (NOTCIN_R00436, A0A7K6V237)
  an alpha-D-Man-(1->2)-alpha-D-Man-(1->2)-alpha-D-Man-(1->3)-[alpha-D-Man-(1->2)-alpha-D-Man-(1->3)-[alpha-D-Man-(1->2)-alpha-D-Man-(1->6)]-alpha-D-Man-(1->6)]-beta-D-Man-(1->4)-beta-D-GlcNAc-(1->4)-alpha-D-GlcNAc-diphospho-di-trans,poly-cis-dolichol + a di-trans,poly-cis-dolichyl beta-D-glucosyl phosphate = an alpha-D-Glc-(1->3)-alpha-D-Man-(1->2)-alpha-D-Man-(1->2)-alpha-D-Man-(1->3)-[alpha-D-Man-(1->2)-alpha-D-Man-(1->3)-[alpha-D-Man-(1->2)-alpha-D-Man-(1->6)]-alpha-D-Man-(1->6)]-beta-D-Man-(1->4)-beta-D-GlcNAc-(1->4)-alpha-D-GlcNAc-diphospho-di-trans,poly-cis-dolichol + a di-trans,poly-cis-dolichyl phosphate + H(+) [RHEA:30635]
Member: glucosylceramide beta-1,4-galactosyltransferase (EC 2.4.1.274). Genes: B4galt5 (NOTCIN_R13811, A0A7K6UYA7), B4galt6 (NOTCIN_R03350, A0A7K6VRK1)
  a beta-D-glucosyl-(1<->1')-N-acylsphing-4-enine + UDP-alpha-D-galactose = a beta-D-Gal-(1->4)-beta-D-Glc-(1<->1)-Cer(d18:1(4E)) + UDP + H(+) [RHEA:31495]
Member: protein O-mannose beta-1,4-N-acetylglucosaminyltransferase (EC 2.4.1.312). Genes: Pomgnt2 (NOTCIN_R11342, A0A7K6V6Z2)
  3-O-(alpha-D-mannosyl)-L-threonyl-[protein] + UDP-N-acetyl-alpha-D-glucosamine = 3-O-(N-acetyl-beta-D-glucosaminyl-(1->4)-alpha-D-mannosyl)-L-threonyl-[protein] + UDP + H(+) [RHEA:37663]
Member: polypeptide N-acetylgalactosaminyltransferase (EC 2.4.1.41). Genes: Galnt11 (NOTCIN_R02208, A0A7K6UUU0), Galntl6 (NOTCIN_R07914, A0A7K6V3Y6), Galnt7 (NOTCIN_R07915, A0A7K6V421), Galnt14 (NOTCIN_R11628, A0A7K6V797), Galnt2 (NOTCIN_R09799, A0A7K6VNZ9), Galnt10 (NOTCIN_R00086, A0A7K6VW61)
  L-threonyl-[protein] + UDP-N-acetyl-alpha-D-galactosamine = a 3-O-[N-acetyl-alpha-D-galactosaminyl]-L-threonyl-[protein] + UDP + H(+) [RHEA:52424]
  L-seryl-[protein] + UDP-N-acetyl-alpha-D-galactosamine = a 3-O-[N-acetyl-alpha-D-galactosaminyl]-L-seryl-[protein] + UDP + H(+) [RHEA:23956]
Member. Genes: Pomgnt1 (NOTCIN_R00573, A0A7K6VHK3)
  3-O-(alpha-D-mannosyl)-L-threonyl-[protein] + UDP-N-acetyl-alpha-D-glucosamine = 3-O-(N-acetyl-beta-D-glucosaminyl-(1->2)-alpha-D-mannosyl)-L-threonyl-[protein] + UDP + H(+) [RHEA:54128]
Member. Genes: Fut7 (NOTCIN_R06082, A0A7K6VEQ8)
  an N-acetyl-alpha-neuraminyl-(2->3)-beta-D-galactosyl-(1->4)-N-acetyl-beta-D-glucosaminyl derivative + GDP-beta-L-fucose = an alpha-Neu5Ac-(2->3)-beta-D-Gal-(1->4)-[alpha-L-Fuc-(1->3)]-beta-D-GlcNAc derivative + GDP + H(+) [RHEA:56076]
Member: 4-galactosyl-N-acetylglucosaminide 3-alpha-L-fucosyltransferase (EC 2.4.1.152). Genes: Fut9 (NOTCIN_R14370, A0A7K6VQ30)
  an N-acetyl-alpha-neuraminyl-(2->3)-beta-D-galactosyl-(1->4)-N-acetyl-beta-D-glucosaminyl derivative + GDP-beta-L-fucose = an alpha-Neu5Ac-(2->3)-beta-D-Gal-(1->4)-[alpha-L-Fuc-(1->3)]-beta-D-GlcNAc derivative + GDP + H(+) [RHEA:56076]
  a beta-D-galactosyl-(1->4)-N-acetyl-beta-D-glucosaminyl derivative + GDP-beta-L-fucose = a beta-D-galactosyl-(1->4)-[alpha-L-fucosyl-(1->3)]-N-acetyl-beta-D-glucosaminyl derivative + GDP + H(+) [RHEA:14257]
  a neolactoside nLc4Cer + GDP-beta-L-fucose = a neolactoside III(3)-alpha-Fuc-nLc4Cer + GDP + H(+) [RHEA:48376]
  an alpha-Neu5Ac-(2->3)-beta-D-Gal-(1->4)-beta-D-GlcNAc-(1->3)-beta-D-Gal-(1->4)-beta-D-GlcNAc derivative + GDP-beta-L-fucose = an alpha-Neu5Ac-(2->3)-beta-D-Gal-(1->4)-beta-D-GlcNAc-(1->3)-beta-D-Gal-(1->4)-[alpha-L-Fuc-(1->3)]-beta-D-GlcNAc derivative + GDP + H(+) [RHEA:68044]
  beta-D-Gal-(1->4)-beta-D-GlcNAc-(1->3)-beta-D-Gal-(1->4)-D-Glc + GDP-beta-L-fucose = beta-D-Gal-(1->4)-[alpha-L-Fuc-(1->3)]-beta-D-GlcNAc-(1->3)-beta-D-Gal-(1->4)-D-Glc + GDP + H(+) [RHEA:77187]
  alpha-D-galactosyl-(1->3)-beta-D-galactosyl-(1->4)-N-acetyl-beta-D-glucosaminyl-(1->3)-beta-D-galactosyl-(1->4)-beta-D-glucosyl-(1<->1')-ceramide + GDP-beta-L-fucose = a neolactoside IV(3)-alpha-Gal,III(3)-alpha-Fuc-nLc4Cer + GDP + H(+) [RHEA:48380]
  alpha-N-glycoloylneuraminosyl-(2->3)-beta-D-galactosyl-(1->4)-N-acetyl-beta-D-glucosaminyl-(1->3)-beta-D-galactosyl-(1->4)-N-acetyl-beta-D-glucosaminyl-(1->3)-beta-D-galactosyl-(1->4)-beta-D-glucosyl-(1<->1')-ceramide + GDP-beta-L-fucose = alpha-N-glycoloylneuraminosyl-(2->3)-beta-D-galactosyl-(1->4)-N-acetyl-beta-D-glucosaminyl-(1->3)-beta-D-galactosyl-(1->4)-[alpha-L-fucosyl-(1->3)]-N-acetyl-beta-D-glucosaminyl-(1->3)-beta-D-galactosyl-(1->4)-beta-D-glucosyl-(1<->1')-ceramide + GDP + H(+) [RHEA:48388]
  an alpha-L-Fuc-(1->2)-beta-D-Gal-(1->4)-beta-D-GlcNAc derivative + GDP-beta-L-fucose = an alpha-L-Fuc-(1->2)-beta-D-Gal-(1->4)-[alpha-L-Fuc-(1->3)]-beta-D-GlcNAc derivative + GDP + H(+) [RHEA:77191]
Member. Genes: Uggt1 (NOTCIN_R05142, A0A7K6UXW0)
  N(4)-(alpha-D-Man-(1->2)-alpha-D-Man-(1->2)-alpha-D-Man-(1->3)-[alpha-D-Man-(1->2)-alpha-D-Man-(1->3)-[alpha-D-Man-(1->2)-alpha-D-Man-(1->6)]-alpha-D-Man-(1->6)]-beta-D-Man-(1->4)-beta-D-GlcNAc-(1->4)-beta-D-GlcNAc)-L-asparaginyl-[protein] (N-glucan mannose isomer 9A1,2,3B1,2,3) + UDP-alpha-D-glucose = N(4)-(alpha-D-Glc-(1->3)-alpha-D-Man-(1->2)-alpha-D-Man-(1->2)-alpha-D-Man-(1->3)-[alpha-D-Man-(1->2)-alpha-D-Man-(1->3)-[alpha-D-Man-(1->2)-alpha-D-Man-(1->6)]-alpha-D-Man-(1->6)]-beta-D-Man-(1->4)-beta-D-GlcNAc-(1->4)-beta-D-GlcNAc)-L-asparaginyl-[protein] + UDP + H(+) [RHEA:61304]
Member: peptide-O-fucosyltransferase (EC 2.4.1.221). Genes: Fut11 (NOTCIN_R00177, A0A7K6VAZ8), Fut10 (NOTCIN_R06592, A0A7K6VCK1), Pofut1 (NOTCIN_R11954, A0A7K6VKM9)
  L-threonyl-[protein] + GDP-beta-L-fucose = 3-O-(alpha-L-fucosyl)-L-threonyl-[protein] + GDP + H(+) [RHEA:70491]
  L-seryl-[protein] + GDP-beta-L-fucose = 3-O-(alpha-L-fucosyl)-L-seryl-[protein] + GDP + H(+) [RHEA:63644]
Member: polyprenal reductase (EC 1.3.1.94); 3-oxo-5alpha-steroid 4-dehydrogenase (NADP(+)) (EC 1.3.1.22). Genes: Srd5a3 (NOTCIN_R13759, A0A7K6VNJ8)
  a di-trans,poly-cis-dolichal + NADP(+) = a di-trans,poly-cis-polyprenal + NADPH + H(+) [RHEA:80727]
  androst-4-ene-3,17-dione + NADPH + H(+) = 5alpha-androstan-3,17-dione + NADP(+) [RHEA:50816]
  17beta-hydroxy-5alpha-androstan-3-one + NADP(+) = testosterone + NADPH + H(+) [RHEA:50820]
  a 3-oxo-5alpha-steroid + NADP(+) = a 3-oxo-Delta(4)-steroid + NADPH + H(+) [RHEA:54384]
Other members. Genes: Magt1 (NOTCIN_R02331, A0A7K6URP2), Galnt9 (NOTCIN_R03876, A0A7K6UT97), Rpn2 (NOTCIN_R08125, A0A7K6UXP2), Galnt15_0 (NOTCIN_R03557, A0A7K6UZ08), Pomt1 (NOTCIN_R12544, A0A7K6UZ65), Galnt6 (NOTCIN_R09200, A0A7K6UZY3), Galnt1 (NOTCIN_R04947, A0A7K6V1U8), Tmtc4 (NOTCIN_R00962, A0A7K6V2C6), Galnt3 (NOTCIN_R03657, A0A7K6V3S3), Tmtc2 (NOTCIN_R12855, A0A7K6V458), Ext1 (NOTCIN_R13916, A0A7K6V4N1), Dpm3 (NOTCIN_R14338, A0A7K6V856), Tusc3 (NOTCIN_R08199, A0A7K6VDR9), Rpn1 (NOTCIN_R12854, A0A7K6VE30), Alg8 (NOTCIN_R10531, A0A7K6VGK3), Ddost_1 (NOTCIN_R14601, A0A7K6VI30), Pomt2 (NOTCIN_R05146, A0A7K6VIJ2), Dad1 (NOTCIN_R13979, A0A7K6VJA4), Ddost_0 (NOTCIN_R08821, A0A7K6VJY7), Ostc (NOTCIN_R08632, A0A7K6VK53), Dpm2 (NOTCIN_R13383, A0A7K6VL85), B4galt3 (NOTCIN_R04811, A0A7K6VLY5), Alg9 (NOTCIN_R09095, A0A7K6VMN1), Ogt (NOTCIN_R08622, A0A7K6VS32), Tmtc3 (NOTCIN_R03986, A0A7K6VTC6)
